EMBL GEMs Kluyvera ascorbata ATCC 33433: Glycerophospholipid metabolism (part 1 of 2)
Organism: Kluyvera ascorbata ATCC 33433
205 reactions and 21 genes.
The model file names no subsystems; reactions are grouped by the subsystem or pathway that their identifiers have in BiGG, VMH, KEGG or MetaCyc, so a group may be only a fragment of its pathway.

- Dodecanoyl-ACP (n-C12:0ACP) + H+ + Phosphate → Acyl carrier protein + Dodecanoly-phosphate (n-C12:0) in the cytosol. Acyl-(acyl carrier protein):phosphate acyltransferase (C12:0), encoded by acpP [WP_000103754_1] and plsX [WP_072011380_1].
- Dodecanoly-phosphate (n-C12:0) + Glycerol 3-phosphate → 1-dodecanoyl-sn-glycerol 3-phosphate + H+ + Phosphate in the cytosol. Acyl-phosphate:glycerol-3-phosphate acyltransferase (C12:0), encoded by WP_035893688.1.
- 1-dodecanoyl-sn-glycerol 3-phosphate + Dodecanoyl-ACP (n-C12:0ACP) → Acyl carrier protein + 1,2-didodecanoyl-sn-glycerol 3-phosphate in the cytosol. 1-tetradecanoyl-sn-glycerol 3-phosphate O-acyltransferase (n-C12:0) (EC 2.3.1.51), encoded by plsC [WP_035897533_1].
- CTP + H+ + 1,2-didodecanoyl-sn-glycerol 3-phosphate → CDP-1,2-didodecanoylglycerol + Diphosphate in the cytosol. CDP-diacylglycerol synthetase (n-C12:0) (EC 2.7.7.41), encoded by WP_035891965.1.
- CDP-1,2-didodecanoylglycerol + H2O → CMP + 2 H+ + 1,2-didodecanoyl-sn-glycerol 3-phosphate in the cytosol. CDP-Diacylglycerol pyrophostatase (n-C12:0) (EC 3.6.1.26), encoded by WP_035896347.1.
- H2O + 1,2-didodecanoyl-sn-glycerol 3-phosphate → 1,2-Diacyl-sn-glycerol (didodecanoyl, n-C12:0) + Phosphate in the cytosol. Phosphatidate phosphatase (n-C12:0), encoded by WP_035896324.1.
- 1,2-Diacyl-sn-glycerol (didodecanoyl, n-C12:0) + ATP → ADP + H+ + 1,2-didodecanoyl-sn-glycerol 3-phosphate in the cytosol. Diacylglycerol kinase (n-C12:0), encoded by MY052_RS22480 [WP_035897343_1].
- CDP-1,2-didodecanoylglycerol + Glycerol 3-phosphate → CMP + H+ + Phosphatidylglycerophosphate (didodecanoyl, n-C12:0) in the cytosol. Phosphatidylglycerol synthase (n-C12:0) (EC 2.7.8.5), encoded by pgsA [WP_035894103_1].
- H2O + Phosphatidylglycerophosphate (didodecanoyl, n-C12:0) → Phosphatidylglycerol (didodecanoyl, n-C12:0) + Phosphate in the cytosol. Phosphatidylglycerol phosphate phosphatase (n-C14:0) (EC 3.1.3.27), encoded by WP_035894264.1 or WP_035896324.1.
- CDP-1,2-didodecanoylglycerol + L-Serine → CMP + H+ + Phosphatidylserine (didodecanoyl, n-C12:0) in the cytosol. Phosphatidylserine syntase (n-C12:0) (EC 2.7.8.8), encoded by pssA [WP_035893798_1].
- H+ + Phosphatidylserine (didodecanoyl, n-C12:0) → CO2 + Phosphatidylethanolamine (didodecanoyl, n-C12:0) in the cytosol. Phosphatidylserine decarboxylase (n-C12:0) (EC 4.1.1.65), encoded by WP_072011382.1.
- Dodecanoly-phosphate (n-C12:0) + H2O → Dodecanoate (n-C12:0) + 2 H+ + Phosphate in the cytosol. Acylphosphatase (C12:0), encoded by yccX [WP_035892387_1].
- 2-Acyl-sn-glycero-3-phosphoethanolamine (n-C12:0) + ATP + Dodecanoate (n-C12:0) → AMP + Phosphatidylethanolamine (didodecanoyl, n-C12:0) + Diphosphate in the cytosol. 2-acyl-glycerophospho-ethanolamine acyltransferase (n-C12:0), encoded by aas [WP_035893973_1].
- 2-Acyl-sn-glycero-3-phosphoglycerol (n-C12:0) + ATP + Dodecanoate (n-C12:0) → AMP + Phosphatidylglycerol (didodecanoyl, n-C12:0) + Diphosphate in the cytosol. 2-acyl-glycerophospho-glycerol acyltransferase (n-C12:0), encoded by aas [WP_035893973_1].
- H+ + Myristoyl-ACP (n-C14:0ACP) + Phosphate → Acyl carrier protein + Tetradecanoyl-phosphate (n-C14:0) in the cytosol. Acyl-(acyl carrier protein):phosphate acyltransferase (C14:0), encoded by acpP [WP_000103754_1] and plsX [WP_072011380_1].
- Glycerol 3-phosphate + Tetradecanoyl-phosphate (n-C14:0) → 1-tetradecanoyl-sn-glycerol 3-phosphate + H+ + Phosphate in the cytosol. Acyl-phosphate:glycerol-3-phosphate acyltransferase (C14:0), encoded by WP_035893688.1.
- 1-tetradecanoyl-sn-glycerol 3-phosphate + Myristoyl-ACP (n-C14:0ACP) → Acyl carrier protein + 1,2-ditetradecanoyl-sn-glycerol 3-phosphate in the cytosol. 1-tetradecanoyl-sn-glycerol 3-phosphate O-acyltransferase (n-C14:0) (EC 2.3.1.51), encoded by plsC [WP_035897533_1].
- CTP + H+ + 1,2-ditetradecanoyl-sn-glycerol 3-phosphate → CDP-1,2-ditetradecanoylglycerol + Diphosphate in the cytosol. CDP-diacylglycerol synthetase (n-C14:0) (EC 2.7.7.41), encoded by WP_035891965.1.
- CDP-1,2-ditetradecanoylglycerol + H2O → CMP + 2 H+ + 1,2-ditetradecanoyl-sn-glycerol 3-phosphate in the cytosol. CDP-Diacylglycerol pyrophostatase (n-C14:0) (EC 3.6.1.26), encoded by WP_035896347.1.
- H2O + 1,2-ditetradecanoyl-sn-glycerol 3-phosphate → 1,2-Diacyl-sn-glycerol (ditetradecanoyl, n-C14:0) + Phosphate in the cytosol. Phosphatidate phosphatase (n-C14:0), encoded by WP_035896324.1.
- 1,2-Diacyl-sn-glycerol (ditetradecanoyl, n-C14:0) + ATP → ADP + H+ + 1,2-ditetradecanoyl-sn-glycerol 3-phosphate in the cytosol. Diacylglycerol kinase (n-C14:0), encoded by MY052_RS22480 [WP_035897343_1].
- CDP-1,2-ditetradecanoylglycerol + Glycerol 3-phosphate → CMP + H+ + Phosphatidylglycerophosphate (ditetradecanoyl, n-C14:0) in the cytosol. Phosphatidylglycerol synthase (n-C14:0), encoded by pgsA [WP_035894103_1].
- H2O + Phosphatidylglycerophosphate (ditetradecanoyl, n-C14:0) → Phosphatidylglycerol (ditetradecanoyl, n-C14:0) + Phosphate in the cytosol. Phosphatidylglycerol phosphate phosphatase (n-C14:0), encoded by WP_035894264.1 or WP_035896324.1.
- CDP-1,2-ditetradecanoylglycerol + L-Serine → CMP + H+ + Phosphatidylserine (ditetradecanoyl, n-C14:0) in the cytosol. Phosphatidylserine syntase (n-C14:0), encoded by pssA [WP_035893798_1].
- H+ + Phosphatidylserine (ditetradecanoyl, n-C14:0) → CO2 + Phosphatidylethanolamine (ditetradecanoyl, n-C14:0) in the cytosol. Phosphatidylserine decarboxylase (n-C14:0), encoded by WP_072011382.1.
- H2O + Tetradecanoyl-phosphate (n-C14:0) → 2 H+ + Phosphate + Tetradecanoate (n-C14:0) in the cytosol. Acylphosphatase (C14:0), encoded by yccX [WP_035892387_1].
- 2-Acyl-sn-glycero-3-phosphoethanolamine (n-C14:0) + ATP + Tetradecanoate (n-C14:0) → AMP + Phosphatidylethanolamine (ditetradecanoyl, n-C14:0) + Diphosphate in the cytosol. 2-acyl-glycerophospho-ethanolamine acyltransferase (n-C14:0), encoded by aas [WP_035893973_1].
- 2-Acyl-sn-glycero-3-phosphoglycerol (n-C14:0) + ATP + Tetradecanoate (n-C14:0) → AMP + Phosphatidylglycerol (ditetradecanoyl, n-C14:0) + Diphosphate in the cytosol. 2-acyl-glycerophospho-glycerol acyltransferase (n-C14:0), encoded by aas [WP_035893973_1].
- H+ + Phosphate + Cis-tetradec-7-enoyl-[acyl-carrier protein] (n-C14:1) → Acyl carrier protein + Tetradecanoyl-phosphate (n-C14:1) in the cytosol. Acyl-(acyl carrier protein):phosphate acyltransferase (C14:1), encoded by acpP [WP_000103754_1] and plsX [WP_072011380_1].
- Glycerol 3-phosphate + Tetradecanoyl-phosphate (n-C14:1) → 1-tetradec-7-enoyl-sn-glycerol 3-phosphate + H+ + Phosphate in the cytosol. Acyl-phosphate:glycerol-3-phosphate acyltransferase (C14:1), encoded by WP_035893688.1.
- 1-tetradec-7-enoyl-sn-glycerol 3-phosphate + Cis-tetradec-7-enoyl-[acyl-carrier protein] (n-C14:1) → Acyl carrier protein + 1,2-ditetradec-7-enoyl-sn-glycerol 3-phosphate in the cytosol. 1-tetradec-7-enoyl-sn-glycerol 3-phosphate O-acyltransferase (n-C14:1) (EC 2.3.1.51), encoded by plsC [WP_035897533_1].
- CTP + H+ + 1,2-ditetradec-7-enoyl-sn-glycerol 3-phosphate → CDP-1,2-ditetradec-7-enoylglycerol + Diphosphate in the cytosol. CDP-diacylglycerol synthetase (n-C14:1) (EC 2.7.7.41), encoded by WP_035891965.1.
- CDP-1,2-ditetradec-7-enoylglycerol + H2O → CMP + 2 H+ + 1,2-ditetradec-7-enoyl-sn-glycerol 3-phosphate in the cytosol. CDP-Diacylglycerol pyrophostatase (n-C14:1) (EC 3.6.1.26), encoded by WP_035896347.1.
- H2O + 1,2-ditetradec-7-enoyl-sn-glycerol 3-phosphate → 1,2-Diacyl-sn-glycerol (ditetradec-7-enoyl, n-C14:1) + Phosphate in the cytosol. Phosphatidate phosphatase (n-C14:1), encoded by WP_035896324.1.
- 1,2-Diacyl-sn-glycerol (ditetradec-7-enoyl, n-C14:1) + ATP → ADP + H+ + 1,2-ditetradec-7-enoyl-sn-glycerol 3-phosphate in the cytosol. Diacylglycerol kinase (n-C14:1), encoded by MY052_RS22480 [WP_035897343_1].
- CDP-1,2-ditetradec-7-enoylglycerol + Glycerol 3-phosphate → CMP + H+ + Phosphatidylglycerophosphate (ditetradec-7-enoyl, n-C14:1) in the cytosol. Phosphatidylglycerol synthase (n-C14:1), encoded by pgsA [WP_035894103_1].
- H2O + Phosphatidylglycerophosphate (ditetradec-7-enoyl, n-C14:1) → Phosphatidylglycerol (ditetradec-7-enoyl, n-C14:1) + Phosphate in the cytosol. Phosphatidylglycerol phosphate phosphatase (n-C14:1), encoded by WP_035894264.1 or WP_035896324.1.
- CDP-1,2-ditetradec-7-enoylglycerol + L-Serine → CMP + H+ + Phosphatidylserine (ditetradec-7-enoyl, n-C14:1) in the cytosol. Phosphatidylserine syntase (n-C14:1), encoded by pssA [WP_035893798_1].
- H+ + Phosphatidylserine (ditetradec-7-enoyl, n-C14:1) → CO2 + Phosphatidylethanolamine (ditetradec-7-enoyl, n-C14:1) in the cytosol. Phosphatidylserine decarboxylase (n-C14:1), encoded by WP_072011382.1.
- H2O + Tetradecanoyl-phosphate (n-C14:1) → 2 H+ + Phosphate + Tetradecenoate (n-C14:1) in the cytosol. Acylphosphatase (C14:1), encoded by yccX [WP_035892387_1].
- 2-Acyl-sn-glycero-3-phosphoethanolamine (n-C14:1) + ATP + Tetradecenoate (n-C14:1) → AMP + Phosphatidylethanolamine (ditetradec-7-enoyl, n-C14:1) + Diphosphate in the cytosol. 2-acyl-glycerophospho-ethanolamine acyltransferase (n-C14:1), encoded by aas [WP_035893973_1].
- 2-Acyl-sn-glycero-3-phosphoglycerol (n-C14:1) + ATP + Tetradecenoate (n-C14:1) → AMP + Phosphatidylglycerol (ditetradec-7-enoyl, n-C14:1) + Diphosphate in the cytosol. 2-acyl-glycerophospho-glycerol acyltransferase (n-C14:1), encoded by aas [WP_035893973_1].
- H+ + Palmitoyl-ACP (n-C16:0ACP) + Phosphate → Acyl carrier protein + Hexadecanoyl-phosphate (n-C16:0) in the cytosol. Acyl-(acyl carrier protein):phosphate acyltransferase (C16:0), encoded by acpP [WP_000103754_1] and plsX [WP_072011380_1].
- Glycerol 3-phosphate + Hexadecanoyl-phosphate (n-C16:0) → 1-hexadecanoyl-sn-glycerol 3-phosphate + H+ + Phosphate in the cytosol. Acyl-phosphate:glycerol-3-phosphate acyltransferase (C16:0), encoded by WP_035893688.1.
- 1-hexadecanoyl-sn-glycerol 3-phosphate + Palmitoyl-ACP (n-C16:0ACP) → Acyl carrier protein + 1,2-dihexadecanoyl-sn-glycerol 3-phosphate in the cytosol. 1-hexadecanoyl-sn-glycerol 3-phosphate O-acyltransferase (n-C16:0) (EC 2.3.1.51), encoded by plsC [WP_035897533_1].
- CTP + H+ + 1,2-dihexadecanoyl-sn-glycerol 3-phosphate → CDP-1,2-dihexadecanoylglycerol + Diphosphate in the cytosol. CDP-diacylglycerol synthetase (n-C16:0) (EC 2.7.7.41), encoded by WP_035891965.1.
- CDP-1,2-dihexadecanoylglycerol + H2O → CMP + 2 H+ + 1,2-dihexadecanoyl-sn-glycerol 3-phosphate in the cytosol. CDP-Diacylglycerol pyrophostatase (n-C16:0) (EC 3.6.1.26), encoded by WP_035896347.1.
- H2O + 1,2-dihexadecanoyl-sn-glycerol 3-phosphate → 1,2-Diacyl-sn-glycerol (dihexadecanoyl, n-C16:0) + Phosphate in the cytosol. Phosphatidate phosphatase (n-C16:0) (EC 3.1.3.4), encoded by WP_035896324.1.
- 1,2-Diacyl-sn-glycerol (dihexadecanoyl, n-C16:0) + ATP → ADP + H+ + 1,2-dihexadecanoyl-sn-glycerol 3-phosphate in the cytosol. Diacylglycerol kinase (n-C16:0) (EC 2.7.1.107), encoded by MY052_RS22480 [WP_035897343_1].
- CDP-1,2-dihexadecanoylglycerol + Glycerol 3-phosphate → CMP + H+ + Phosphatidylglycerophosphate (dihexadecanoyl, n-C16:0) in the cytosol. Phosphatidylglycerol synthase (n-C16:0) (EC 2.7.8.5), encoded by pgsA [WP_035894103_1].
- H2O + Phosphatidylglycerophosphate (dihexadecanoyl, n-C16:0) → Phosphatidylglycerol (dihexadecanoyl, n-C16:0) + Phosphate in the cytosol. Phosphatidylglycerol phosphate phosphatase (n-C16:0) (EC 3.1.3.27), encoded by WP_035894264.1 or WP_035896324.1.
- CDP-1,2-dihexadecanoylglycerol + L-Serine → CMP + H+ + Phosphatidylserine (dihexadecanoyl, n-C16:0) in the cytosol. Phosphatidylserine syntase (n-C16:0) (EC 2.7.8.8), encoded by pssA [WP_035893798_1].
- H+ + Phosphatidylserine (dihexadecanoyl, n-C16:0) → CO2 + Phosphatidylethanolamine (dihexadecanoyl, n-C16:0) in the cytosol. Phosphatidylserine decarboxylase (n-C16:0) (EC 4.1.1.65), encoded by WP_072011382.1.
- H2O + Hexadecanoyl-phosphate (n-C16:0) → 2 H+ + Hexadecanoate (n-C16:0) + Phosphate in the cytosol. Acylphosphatase (C16:0), encoded by yccX [WP_035892387_1].
- 2-Acyl-sn-glycero-3-phosphoethanolamine (n-C16:0) + ATP + Hexadecanoate (n-C16:0) → AMP + Phosphatidylethanolamine (dihexadecanoyl, n-C16:0) + Diphosphate in the cytosol. 2-acyl-glycerophospho-ethanolamine acyltransferase (n-C16:0) (EC 2.3.1.40), encoded by aas [WP_035893973_1].
- 2-Acyl-sn-glycero-3-phosphoglycerol (n-C16:0) + ATP + Hexadecanoate (n-C16:0) → AMP + Phosphatidylglycerol (dihexadecanoyl, n-C16:0) + Diphosphate in the cytosol. 2-acyl-glycerophospho-glycerol acyltransferase (n-C16:0), encoded by aas [WP_035893973_1].
- H+ + Cis-hexadec-9-enoyl-[acyl-carrier protein] (n-C16:1) + Phosphate → Acyl carrier protein + Hexadecanoyl-phosphate (n-C16:1) in the cytosol. Acyl-(acyl carrier protein):phosphate acyltransferase (C16:1), encoded by acpP [WP_000103754_1] and plsX [WP_072011380_1].
- Glycerol 3-phosphate + Hexadecanoyl-phosphate (n-C16:1) → 1-hexadec-9-enoyl-sn-glycerol 3-phosphate + H+ + Phosphate in the cytosol. Acyl-phosphate:glycerol-3-phosphate acyltransferase (C16:1), encoded by WP_035893688.1.
- 1-hexadec-9-enoyl-sn-glycerol 3-phosphate + Cis-hexadec-9-enoyl-[acyl-carrier protein] (n-C16:1) → Acyl carrier protein + 1,2-dihexadec-9-enoyl-sn-glycerol 3-phosphate in the cytosol. 1-hexadec-7-enoyl-sn-glycerol 3-phosphate O-acyltransferase (n-C16:1) (EC 2.3.1.51), encoded by plsC [WP_035897533_1].
- CTP + H+ + 1,2-dihexadec-9-enoyl-sn-glycerol 3-phosphate → CDP-1,2-dihexadec-9-enoylglycerol + Diphosphate in the cytosol. CDP-diacylglycerol synthetase (n-C16:1) (EC 2.7.7.41), encoded by WP_035891965.1.
- CDP-1,2-dihexadec-9-enoylglycerol + H2O → CMP + 2 H+ + 1,2-dihexadec-9-enoyl-sn-glycerol 3-phosphate in the cytosol. CDP-Diacylglycerol pyrophostatase (n-C16:1) (EC 3.6.1.26), encoded by WP_035896347.1.
- H2O + 1,2-dihexadec-9-enoyl-sn-glycerol 3-phosphate → 1,2-Diacyl-sn-glycerol (dihexadec-9-enoyl, n-C16:1) + Phosphate in the cytosol. Phosphatidate phosphatase (n-C16:1), encoded by WP_035896324.1.
- 1,2-Diacyl-sn-glycerol (dihexadec-9-enoyl, n-C16:1) + ATP → ADP + H+ + 1,2-dihexadec-9-enoyl-sn-glycerol 3-phosphate in the cytosol. Diacylglycerol kinase (n-C16:1), encoded by MY052_RS22480 [WP_035897343_1].
- CDP-1,2-dihexadec-9-enoylglycerol + Glycerol 3-phosphate → CMP + H+ + Phosphatidylglycerophosphate (dihexadec-9-enoyl, n-C16:1) in the cytosol. Phosphatidylglycerol synthase (n-C16:1) (EC 2.7.8.5), encoded by pgsA [WP_035894103_1].
- H2O + Phosphatidylglycerophosphate (dihexadec-9-enoyl, n-C16:1) → Phosphatidylglycerol (dihexadec-9-enoyl, n-C16:1) + Phosphate in the cytosol. Phosphatidylglycerol phosphate phosphatase (n-C16:1) (EC 3.1.3.27), encoded by WP_035894264.1 or WP_035896324.1.
- CDP-1,2-dihexadec-9-enoylglycerol + L-Serine → CMP + H+ + Phosphatidylserine (dihexadec-9-enoyl, n-C16:1) in the cytosol. Phosphatidylserine syntase (n-C16:1) (EC 2.7.8.8), encoded by pssA [WP_035893798_1].
- H+ + Phosphatidylserine (dihexadec-9-enoyl, n-C16:1) → CO2 + Phosphatidylethanolamine (dihexadec-9enoyl, n-C16:1) in the cytosol. Phosphatidylserine decarboxylase (n-C16:1) (EC 4.1.1.65), encoded by WP_072011382.1.
- H2O + Hexadecanoyl-phosphate (n-C16:1) → 2 H+ + Hexadecenoate (n-C16:1) + Phosphate in the cytosol. Acylphosphatase (C16:1), encoded by yccX [WP_035892387_1].
- 2-Acyl-sn-glycero-3-phosphoethanolamine (n-C16:1) + ATP + Hexadecenoate (n-C16:1) → AMP + Phosphatidylethanolamine (dihexadec-9enoyl, n-C16:1) + Diphosphate in the cytosol. 2-acyl-glycerophospho-ethanolamine acyltransferase (n-C16:1), encoded by aas [WP_035893973_1].
- 2-Acyl-sn-glycero-3-phosphoglycerol (n-C16:1) + ATP + Hexadecenoate (n-C16:1) → AMP + Phosphatidylglycerol (dihexadec-9-enoyl, n-C16:1) + Diphosphate in the cytosol. 2-acyl-glycerophospho-glycerol acyltransferase (n-C16:1), encoded by aas [WP_035893973_1].
- H+ + Octadecanoyl-ACP (n-C18:0ACP) + Phosphate → Acyl carrier protein + Octadecanoyl-phosphate (n-C18:0) in the cytosol. Acyl-(acyl carrier protein):phosphate acyltransferase (C18:0), encoded by acpP [WP_000103754_1] and plsX [WP_072011380_1].
- Glycerol 3-phosphate + Octadecanoyl-phosphate (n-C18:0) → 1-octadecanoyl-sn-glycerol 3-phosphate + H+ + Phosphate in the cytosol. Acyl-phosphate:glycerol-3-phosphate acyltransferase (C18:0), encoded by WP_035893688.1.
- 1-octadecanoyl-sn-glycerol 3-phosphate + Octadecanoyl-ACP (n-C18:0ACP) → Acyl carrier protein + 1,2-dioctadecanoyl-sn-glycerol 3-phosphate in the cytosol. 1-octadecanoyl-sn-glycerol 3-phosphate O-acyltransferase (n-C18:0) (EC 2.3.1.51), encoded by plsC [WP_035897533_1].
- CTP + H+ + 1,2-dioctadecanoyl-sn-glycerol 3-phosphate → CDP-1,2-dioctadecanoylglycerol + Diphosphate in the cytosol. CDP-diacylglycerol synthetase (n-C18:0) (EC 2.7.7.41), encoded by WP_035891965.1.
- CDP-1,2-dioctadecanoylglycerol + H2O → CMP + 2 H+ + 1,2-dioctadecanoyl-sn-glycerol 3-phosphate in the cytosol. CDP-Diacylglycerol pyrophostatase (n-C18:0) (EC 3.6.1.26), encoded by WP_035896347.1.
- H2O + 1,2-dioctadecanoyl-sn-glycerol 3-phosphate → 1,2-Diacyl-sn-glycerol (dioctadecanoyl, n-C18:0) + Phosphate in the cytosol. Phosphatidate phosphatase (n-C18:0), encoded by WP_035896324.1.
- 1,2-Diacyl-sn-glycerol (dioctadecanoyl, n-C18:0) + ATP → ADP + H+ + 1,2-dioctadecanoyl-sn-glycerol 3-phosphate in the cytosol. Diacylglycerol kinase (n-C18:0), encoded by MY052_RS22480 [WP_035897343_1].
- CDP-1,2-dioctadecanoylglycerol + Glycerol 3-phosphate → CMP + H+ + Phosphatidylglycerophosphate (dioctadecanoyl, n-C18:0) in the cytosol. Phosphatidylglycerol synthase (n-C18:0) (EC 2.7.8.5), encoded by pgsA [WP_035894103_1].
- H2O + Phosphatidylglycerophosphate (dioctadecanoyl, n-C18:0) → Phosphatidylglycerol (dioctadecanoyl, n-C18:0) + Phosphate in the cytosol. Phosphatidylglycerol phosphate phosphatase (n-C18:0) (EC 3.1.3.27), encoded by WP_035894264.1 or WP_035896324.1.
- CDP-1,2-dioctadecanoylglycerol + L-Serine → CMP + H+ + Phosphatidylserine (dioctadecanoyl, n-C18:0) in the cytosol. Phosphatidylserine syntase (n-C18:0) (EC 2.7.8.8), encoded by pssA [WP_035893798_1].
- H+ + Phosphatidylserine (dioctadecanoyl, n-C18:0) → CO2 + Phosphatidylethanolamine (dioctadecanoyl, n-C18:0) in the cytosol. Phosphatidylserine decarboxylase (n-C18:0) (EC 4.1.1.65), encoded by WP_072011382.1.
- H2O + Octadecanoyl-phosphate (n-C18:0) → 2 H+ + Octadecanoate (n-C18:0) + Phosphate in the cytosol. Acylphosphatase (C18:0), encoded by yccX [WP_035892387_1].
- 2-Acyl-sn-glycero-3-phosphoethanolamine (n-C18:0) + ATP + Octadecanoate (n-C18:0) → AMP + Phosphatidylethanolamine (dioctadecanoyl, n-C18:0) + Diphosphate in the cytosol. 2-acyl-glycerophospho-ethanolamine acyltransferase (n-C18:0) (EC 2.3.1.40), encoded by aas [WP_035893973_1].
- 2-Acyl-sn-glycero-3-phosphoglycerol (n-C18:0) + ATP + Octadecanoate (n-C18:0) → AMP + Phosphatidylglycerol (dioctadecanoyl, n-C18:0) + Diphosphate in the cytosol. 2-acyl-glycerophospho-glycerol acyltransferase (n-C18:0), encoded by aas [WP_035893973_1].
- H+ + Cis-octadec-11-enoyl-[acyl-carrier protein] (n-C18:1) + Phosphate → Acyl carrier protein + Octadecanoyl-phosphate (n-C18:1) in the cytosol. Acyl-(acyl carrier protein):phosphate acyltransferase (C18:1), encoded by acpP [WP_000103754_1] and plsX [WP_072011380_1].
- Glycerol 3-phosphate + Octadecanoyl-phosphate (n-C18:1) → 1-octadec-11-enoyl-sn-glycerol 3-phosphate + H+ + Phosphate in the cytosol. Acyl-phosphate:glycerol-3-phosphate acyltransferase (C18:1), encoded by WP_035893688.1.
- 1-octadec-11-enoyl-sn-glycerol 3-phosphate + Cis-octadec-11-enoyl-[acyl-carrier protein] (n-C18:1) → Acyl carrier protein + 1,2-dioctadec-11-enoyl-sn-glycerol 3-phosphate in the cytosol. 1-octadec-7-enoyl-sn-glycerol 3-phosphate O-acyltransferase (n-C18:1) (EC 2.3.1.51), encoded by plsC [WP_035897533_1].
- CTP + H+ + 1,2-dioctadec-11-enoyl-sn-glycerol 3-phosphate → CDP-1,2-dioctadec-11-enoylglycerol + Diphosphate in the cytosol. CDP-diacylglycerol synthetase (n-C18:1) (EC 2.7.7.41), encoded by WP_035891965.1.
- CDP-1,2-dioctadec-11-enoylglycerol + H2O → CMP + 2 H+ + 1,2-dioctadec-11-enoyl-sn-glycerol 3-phosphate in the cytosol. CDP-Diacylglycerol pyrophostatase (n-C18:1) (EC 3.6.1.26), encoded by WP_035896347.1.
- H2O + 1,2-dioctadec-11-enoyl-sn-glycerol 3-phosphate → 1,2-Diacyl-sn-glycerol (dioctadec-11-enoyl, n-C18:1) + Phosphate in the cytosol. Phosphatidate phosphatase (n-C18:1), encoded by WP_035896324.1.
- 1,2-Diacyl-sn-glycerol (dioctadec-11-enoyl, n-C18:1) + ATP → ADP + H+ + 1,2-dioctadec-11-enoyl-sn-glycerol 3-phosphate in the cytosol. Diacylglycerol kinase (n-C18:1), encoded by MY052_RS22480 [WP_035897343_1].
- CDP-1,2-dioctadec-11-enoylglycerol + Glycerol 3-phosphate → CMP + H+ + Phosphatidylglycerophosphate (dioctadec-11-enoyl, n-C18:1) in the cytosol. Phosphatidylglycerol synthase (n-C18:1) (EC 2.7.8.5), encoded by pgsA [WP_035894103_1].
- H2O + Phosphatidylglycerophosphate (dioctadec-11-enoyl, n-C18:1) → Phosphatidylglycerol (dioctadec-11-enoyl, n-C18:1) + Phosphate in the cytosol. Phosphatidylglycerol phosphate phosphatase (n-C18:1) (EC 3.1.3.27), encoded by WP_035894264.1 or WP_035896324.1.
- CDP-1,2-dioctadec-11-enoylglycerol + L-Serine → CMP + H+ + Phosphatidylserine (dioctadec-11-enoyl, n-C18:1) in the cytosol. Phosphatidylserine syntase (n-C18:1) (EC 2.7.8.8), encoded by pssA [WP_035893798_1].
- H+ + Phosphatidylserine (dioctadec-11-enoyl, n-C18:1) → CO2 + Phosphatidylethanolamine (dioctadec-11-enoyl, n-C18:1) in the cytosol. Phosphatidylserine decarboxylase (n-C18:1) (EC 4.1.1.65), encoded by WP_072011382.1.
- H2O + Octadecanoyl-phosphate (n-C18:1) → 2 H+ + Octadecenoate (n-C18:1) + Phosphate in the cytosol. Acylphosphatase (C18:1), encoded by yccX [WP_035892387_1].
- 2-Acyl-sn-glycero-3-phosphoethanolamine (n-C18:1) + ATP + Octadecenoate (n-C18:1) → AMP + Phosphatidylethanolamine (dioctadec-11-enoyl, n-C18:1) + Diphosphate in the cytosol. 2-acyl-glycerophospho-ethanolamine acyltransferase (n-C18:1), encoded by aas [WP_035893973_1].
- 2-Acyl-sn-glycero-3-phosphoglycerol (n-C18:1) + ATP + Octadecenoate (n-C18:1) → AMP + Phosphatidylglycerol (dioctadec-11-enoyl, n-C18:1) + Diphosphate in the cytosol. 2-acyl-glycerophospho-glycerol acyltransferase (n-C18:1), encoded by aas [WP_035893973_1].
- Acetol + H+ + NADH → (R)-Propane-1,2-diol + NAD+ in the cytosol. Aldose reductase (acetol), encoded by WP_035892380.1.
- Dihydroxyacetone phosphate + H+ + NADPH → Glycerol 3-phosphate + NADP+ in the cytosol. Glycerol-3-phosphate dehydrogenase (NADP) (EC 1.1.1.94), encoded by WP_035894707.1.
- Dodecanoyl-ACP (n-C12:0ACP) + Glycerol 3-phosphate → 1-dodecanoyl-sn-glycerol 3-phosphate + Acyl carrier protein in the cytosol. Glycerol-3-phosphate acyltransferase (C12:0) (EC 2.3.1.15), encoded by WP_035897341.1 or (acpP [WP_000103754_1] and WP_035897341.1).
- Glycerol 3-phosphate + Myristoyl-ACP (n-C14:0ACP) → 1-tetradecanoyl-sn-glycerol 3-phosphate + Acyl carrier protein in the cytosol. Glycerol-3-phosphate acyltransferase (C14:0) (EC 2.3.1.15), encoded by WP_035897341.1 or (acpP [WP_000103754_1] and WP_035897341.1).
- Glycerol 3-phosphate + Cis-tetradec-7-enoyl-[acyl-carrier protein] (n-C14:1) → 1-tetradec-7-enoyl-sn-glycerol 3-phosphate + Acyl carrier protein in the cytosol. Glycerol-3-phosphate acyltransferase (C14:1) (EC 2.3.1.15), encoded by WP_035897341.1 or (acpP [WP_000103754_1] and WP_035897341.1).
- Glycerol 3-phosphate + Palmitoyl-ACP (n-C16:0ACP) → 1-hexadecanoyl-sn-glycerol 3-phosphate + Acyl carrier protein in the cytosol. Glycerol-3-phosphate acyltransferase (C16:0) (EC 2.3.1.15), encoded by WP_035897341.1 or (acpP [WP_000103754_1] and WP_035897341.1).
- Glycerol 3-phosphate + Cis-hexadec-9-enoyl-[acyl-carrier protein] (n-C16:1) → 1-hexadec-9-enoyl-sn-glycerol 3-phosphate + Acyl carrier protein in the cytosol. Glycerol-3-phosphate acyltransferase (C16:1) (EC 2.3.1.15), encoded by WP_035897341.1 or (acpP [WP_000103754_1] and WP_035897341.1).